Organism: Catellatospora coxensis. Proteins placed by automatic annotation (unreviewed entries).

Sub-pathway: UDP from UMP (UMPK route)
Step 1 of 1: UMP kinase (EC 2.7.4.22). Genes: pyrH (Cco03nite_47290, A0A8J3P906)
  UMP + ATP = UDP + ADP [RHEA:24400]

Sub-pathway: CTP from UDP
Step 2 of 2: CTP synthase (glutamine hydrolyzing) (EC 6.3.4.2). Genes: pyrG (Cco03nite_68040, A0A8J3L6K2)
  UTP + L-glutamine + ATP + H2O = CTP + L-glutamate + ADP + phosphate + 2 H(+) [RHEA:26426]
  UTP + NH4(+) + ATP = CTP + ADP + phosphate + 2 H(+) [RHEA:16597]
  L-glutamine + H2O = L-glutamate + NH4(+) [RHEA:15889]

Pathway: CTP biosynthesis via de novo pathway (pyrimidine metabolism) in Catellatospora coxensis.
